Aflatoxin biosynthesis in Thielavia heterothallica (strain ATCC 42464 / BCRC 31852 / DSM 1799)
Subsystem of Path2Models BMID000000142733, a genome-scale metabolic model of Thielavia heterothallica (strain ATCC 42464 / BCRC 31852 / DSM 1799). It holds 1 reaction and 1 gene.
The model assigns no subsystems; reactions are grouped by the KEGG pathway of their KEGG reaction, so a group may be only a fragment of its pathway. Arrows are two-way because the pipeline did not curate directions.

1. Acetyl-CoA:carbon-dioxide ligase (ADP-forming) (MNXR358_i), EC 6.4.1.2
   H(+) + malonyl-CoA(5-) + ADP + phosphate <-> acetyl-CoA(4-) + ATP + bicarbonate  (intracellular)
   Genes: MYCTH_2299715